Pathway: Ribosome - Methylobacter arcticus
KEGG pathway maac03010
Organism: Methylobacter arcticus (Prokaryotes > Bacteria > other Gammaproteobacteria > Methylobacter)
Derived from the reference map by orthology, which does not show that the pathway is active here.
Only part of this genome's gene assignments is listed here.
Class: Genetic Information Processing > Translation

[Genes]
* ABXJ76_04855: 16S ribosomal RNA [K01977]
* rplK (ABXJ76_16925): large subunit ribosomal protein L11 [K02867]
* rplN (ABXJ76_16820): large subunit ribosomal protein L14 [K02874]
* rplP (ABXJ76_16835): large subunit ribosomal protein L16 [K02878]
* rpmB (ABXJ76_17665): large subunit ribosomal protein L28 [K02902]
* rpmG (ABXJ76_17660): large subunit ribosomal protein L33 [K02913]
* rpmJ (ABXJ76_16765): large subunit ribosomal protein L36 [K02919]
* rpsA (ABXJ76_09990): small subunit ribosomal protein S1 [K02945]
* rpsL (ABXJ76_16895): small subunit ribosomal protein S12 [K02950]
* rpsS (ABXJ76_16850): small subunit ribosomal protein S19 [K02965]
* rpsU (ABXJ76_17600): small subunit ribosomal protein S21 [K02970]
